XMP biosynthesis via de novo pathway in Glonium stellatum

Class: Purine metabolism. Proteins placed by automatic annotation (unreviewed entries).

Sub-pathway: XMP from IMP
Step 1 of 1: IMP dehydrogenase (EC 1.1.1.205). Genes: AOQ84DRAFT_312447 (A0A8E2JWL2)
  IMP + NAD(+) + H2O = XMP + NADH + H(+) [RHEA:11708]
